Nucleotide salvage pathway in Ureibacillus thermosphaericus str Thermo BF
Subsystem of AGORA2 Ureibacillus thermosphaericus str Thermo BF, a genome-scale metabolic model of Ureibacillus thermosphaericus str Thermo BF, version 2.01. It holds 4 reactions and 4 genes.

reaction | equation | compartment | EC | gene rule | PMID
Adenine Phosphoribosyltransferase | Adenine + 5-Phospho-alpha-D-ribose 1-diphosphate => AMP + Diphosphate | cytosol | 2.4.2.7, 2.4.2.8 | g.24961.CDS.1429 | -
Guanine Phosphoribosyltransferase | Guanine + 5-Phospho-alpha-D-ribose 1-diphosphate => GMP + Diphosphate | cytosol | 2.4.2.22, 2.4.2.7, 2.4.2.8 | g.24961.CDS.2721 | -
Hypoxanthine Phosphoribosyltransferase (Hypoxanthine) | Hypoxanthine + 5-Phospho-alpha-D-ribose 1-diphosphate => IMP + Diphosphate | cytosol | 2.4.2.8 | g.24961.CDS.2721 | -
uracil phosphoribosyltransferase | 5-Phospho-alpha-D-ribose 1-diphosphate + uracil => Diphosphate + UMP | cytosol | 2.4.2.9 | g.24961.CDS.325 and (g.24961.CDS.325 or g.24961.CDS.441) | -

Genes: g.24961.CDS.1429, g.24961.CDS.2721, g.24961.CDS.325, g.24961.CDS.441